A KEGG organism pathway
Organism: Oecophyllibacter saccharovorans (Prokaryotes > Bacteria > Alphaproteobacteria > Oecophyllibacter)
Projected from a reference pathway through KEGG orthologs, so not all of it need apply to this organism.
Only part of this genome's gene assignments is listed here.

## Reaction sequence 1
(1) UDP => dUDP. dUDP + Thioredoxin disulfide + H2O <=> Thioredoxin + UDP (R02018, EC 1.17.4.1). Catalysed by ribonucleoside-diphosphate reductase alpha chain: E3E11_00305; ribonucleoside-diphosphate reductase beta chain: E3E11_00300.
(2) dUDP <=> dUTP. ATP + dUDP <=> ADP + dUTP (R02331, EC 2.7.4.6). Catalysed by nucleoside-diphosphate kinase: E3E11_07545.
(3) dUTP => dUMP. dUTP + H2O <=> dUMP + Diphosphate (R02100, EC 3.6.1.23). Catalysed by dUTP diphosphatase: E3E11_08395.
(4) dUMP => dTMP. 5,10-Methylenetetrahydrofolate + dUMP + NADPH + H+ <=> Tetrahydrofolate + dTMP + NADP+ (R06613, EC 2.1.1.148). Catalysed by thymidylate synthase (FAD): E3E11_04855.
(5) dTMP => dTDP. ATP + dTMP <=> ADP + dTDP (R02094, EC 2.7.4.9). Catalysed by dTMP kinase: tmk (E3E11_00470).
(6) dTDP <=> dTTP. ATP + dTDP <=> ADP + dTTP (R02093, EC 2.7.4.6). Catalysed by nucleoside-diphosphate kinase: E3E11_07545.

## Reaction sequence 2
(1) UMP <=> UDP. ATP + UMP <=> ADP + UDP (R00158, EC 2.7.4.22). Catalysed by uridylate kinase: E3E11_07120.
(2) UDP <=> UTP. ATP + UDP <=> ADP + UTP (R00156, EC 2.7.4.6). Catalysed by nucleoside-diphosphate kinase: E3E11_07545.
(3) UTP => CTP. ATP + UTP + Ammonia <=> ADP + Orthophosphate + CTP (R00571, EC 6.3.4.2). Catalysed by CTP synthase: E3E11_07855. Alternatively: ATP + UTP + L-Glutamine + H2O <=> ADP + Orthophosphate + CTP + L-Glutamate (R00573, EC 6.3.4.2). Catalysed by CTP synthase: E3E11_07855.
(4) CTP <=> CDP. ATP + CDP <=> ADP + CTP (R00570, EC 2.7.4.6). Catalysed by nucleoside-diphosphate kinase: E3E11_07545.

## Reaction sequence 3
(1) ADP => dADP. dADP + Thioredoxin disulfide + H2O <=> Thioredoxin + ADP (R02017, EC 1.17.4.1). Catalysed by ribonucleoside-diphosphate reductase alpha chain: E3E11_00305; ribonucleoside-diphosphate reductase beta chain: E3E11_00300.
(2) dADP => dATP. ATP + dADP <=> ADP + dATP (R01137, EC 2.7.4.6). Catalysed by nucleoside-diphosphate kinase: E3E11_07545.
(3) New starting compound: GDP => dGDP. dGDP + Thioredoxin disulfide + H2O <=> GDP + Thioredoxin (R02019, EC 1.17.4.1). Catalysed by ribonucleoside-diphosphate reductase alpha chain: E3E11_00305; ribonucleoside-diphosphate reductase beta chain: E3E11_00300.
(4) dGDP => dGTP. ATP + dGDP <=> ADP + dGTP (R01857, EC 2.7.4.6). Catalysed by nucleoside-diphosphate kinase: E3E11_07545.
(5) New starting compound: CDP => dCDP. dCDP + Thioredoxin disulfide + H2O <=> Thioredoxin + CDP (R02024, EC 1.17.4.1). Catalysed by ribonucleoside-diphosphate reductase alpha chain: E3E11_00305; ribonucleoside-diphosphate reductase beta chain: E3E11_00300.
(6) dCDP <=> dCTP. ATP + dCDP <=> ADP + dCTP (R02326, EC 2.7.4.6). Catalysed by nucleoside-diphosphate kinase: E3E11_07545.
(7) New starting compound: UDP => dUDP. Reaction R02018 (E3E11_00305, E3E11_00300), as in step 1 of reaction sequence 1.
(8) dUDP <=> dUTP. Reaction R02331 (E3E11_07545), as in step 2 of reaction sequence 1.

## Reaction sequence 4
(1) L-Glutamine => Carbamoyl phosphate. 2 ATP + L-Glutamine + HCO3- + H2O <=> 2 ADP + Orthophosphate + L-Glutamate + Carbamoyl phosphate (R00575, EC 6.3.5.5). Catalysed by carbamoyl-phosphate synthase large subunit: carB (E3E11_01575); carbamoyl-phosphate synthase small subunit: carA (E3E11_01570).
(2) Carbamoyl phosphate => N-Carbamoyl-L-aspartate. Carbamoyl phosphate + L-Aspartate <=> Orthophosphate + N-Carbamoyl-L-aspartate (R01397, EC 2.1.3.2). Catalysed by aspartate carbamoyltransferase catalytic subunit: E3E11_05830.
(3) N-Carbamoyl-L-aspartate <=> (S)-Dihydroorotate. (S)-Dihydroorotate + H2O <=> N-Carbamoyl-L-aspartate (R01993, EC 3.5.2.3). Catalysed by dihydroorotase: E3E11_00405, E3E11_05825.
(4) (S)-Dihydroorotate <=> Orotate. (S)-Dihydroorotate + Quinone <=> Orotate + Hydroquinone (R01868, EC 1.3.5.2). Catalysed by dihydroorotate dehydrogenase: E3E11_05340.
(5) Orotate + 5-Phospho-alpha-D-ribose 1-diphosphate <=> Orotidine 5'-phosphate. Orotidine 5'-phosphate + Diphosphate <=> Orotate + 5-Phospho-alpha-D-ribose 1-diphosphate (R01870, EC 2.4.2.10). Catalysed by orotate phosphoribosyltransferase: E3E11_00285.
(6) Orotidine 5'-phosphate => UMP. Orotidine 5'-phosphate <=> UMP + CO2 (R00965, EC 4.1.1.23). Catalysed by orotidine-5'-phosphate decarboxylase: pyrF (E3E11_08180).

## Further reactions
- 3-Oxopropanoate => 3-Hydroxypropanoate. 3-Hydroxypropanoate + NADP+ <=> 3-Oxopropanoate + NADPH + H+ (R09289, EC 1.1.1.-). Catalysed by 3-hydroxy acid dehydrogenase / malonic semialdehyde reductase: E3E11_05105.
- Uracil => UMP. UMP + Diphosphate <=> Uracil + 5-Phospho-alpha-D-ribose 1-diphosphate (R00966, EC 2.4.2.9). Catalysed by uracil phosphoribosyltransferase: E3E11_01590.
- dUMP => dUDP. ATP + dUMP <=> ADP + dUDP (R02098, EC 2.7.4.9). Catalysed by dTMP kinase: tmk.
- CMP <=> CDP. ATP + CMP <=> ADP + CDP (R00512, EC 2.7.4.25). Catalysed by CMP/dCMP kinase: E3E11_05200.
- dCMP <=> dCDP. ATP + dCMP <=> ADP + dCDP (R01665, EC 2.7.4.25). Catalysed by CMP/dCMP kinase: E3E11_05200.
- 2'-Deoxy-5-hydroxymethylcytidine-5'-diphosphate => 2'-Deoxy-5-hydroxymethylcytidine-5'-triphosphate. 2'-Deoxy-5-hydroxymethylcytidine-5'-diphosphate + ATP <=> 2'-Deoxy-5-hydroxymethylcytidine-5'-triphosphate + ADP (R00139, EC 2.7.4.6). Catalysed by nucleoside-diphosphate kinase: E3E11_07545.
- dCTP => dUTP. dCTP + H2O <=> dUTP + Ammonia (R02325, EC 3.5.4.13). Catalysed by dCTP deaminase: E3E11_02560.
- 2',3'-Cyclic UMP => 3'-UMP. 2',3'-Cyclic UMP + H2O <=> 3'-UMP (R03538, EC 3.1.4.16). Catalysed by 2',3'-cyclic-nucleotide 2'-phosphodiesterase: E3E11_01225.
- 2',3'-Cyclic CMP => 3'-CMP. 2',3'-Cyclic CMP + H2O <=> 3'-CMP (R03929, EC 3.1.4.16). Catalysed by 2',3'-cyclic-nucleotide 2'-phosphodiesterase: E3E11_01225.

Name of this pathway: Pyrimidine metabolism - Oecophyllibacter saccharovorans
KEGG pathway neh00240
Class: Metabolism > Nucleotide metabolism

## Modules complete in this genome
- Pyrimidine ribonucleotide biosynthesis, UMP => UDP/UTP,CDP/CTP (M00052)
- Deoxyribonucleotide biosynthesis, ADP/GDP/CDP/UDP => dATP/dGTP/dCTP/dUTP (M00053)
- Pyrimidine deoxyribonucleotide biosynthesis, UDP => dTTP (M00938)
